Malonyl-CoA biosynthesis in Micromonospora jinlongensis

Class: Lipid metabolism. Proteins placed by automatic annotation (unreviewed entries).

Sub-pathway: malonyl-CoA from acetyl-CoA
Step 1 of 1: acetyl-CoA carboxytransferase (EC 2.1.3.15). Genes: accA (HNR22_001582, A0A7Y9WZU1), accA (HNR22_000972, A0A7Z0BCX7)
  N(6)-carboxybiotinyl-L-lysyl-[protein] + acetyl-CoA = N(6)-biotinyl-L-lysyl-[protein] + malonyl-CoA [RHEA:54728]
